Protoheme biosynthesis in Vibrio ishigakensis

Class: Porphyrin-containing compound metabolism. Proteins placed by automatic annotation (unreviewed entries).

Sub-pathway: protoheme from protoporphyrin-IX
Step 1 of 1: protoporphyrin ferrochelatase (EC 4.98.1.1); coproporphyrin ferrochelatase (EC 4.99.1.9). Genes: hemH (JCM19231_1148, A0A0B8NYR6)
  heme b + 2 H(+) = protoporphyrin IX + Fe(2+) [RHEA:22584]
  Fe-coproporphyrin III + 2 H(+) = coproporphyrin III + Fe(2+) [RHEA:49572]

Not placed at a step:
Other members. Genes: JCM19231_431 (A0A0B8NP31)
